# Lipid metabolism > phytosterol biosynthesis > plant sterol pathway > sterol delta14 reductase

Organism: Petunia axillaris
Source: MapMan bin assignment (PLAZA 5.0)

Genes assigned to this bin (1):
- Peaxi162Scf00433g00811

Identifier: 5.5.1.3
Parent bin: Lipid metabolism > phytosterol biosynthesis > plant sterol pathway
